L-arginine biosynthesis in Aurantiacibacter marinus

Class: Amino-acid biosynthesis. Proteins placed by automatic annotation (unreviewed entries).

Sub-pathway: N(2)-acetyl-L-ornithine from L-glutamate
Step 1 of 4: amino-acid N-acetyltransferase (EC 2.3.1.1); glutamate N-acetyltransferase (EC 2.3.1.35). Genes: argJ (AAV99_13395, A0A0H0XRC0)
  L-glutamate + acetyl-CoA = N-acetyl-L-glutamate + CoA + H(+) [RHEA:24292]
  N(2)-acetyl-L-ornithine + L-glutamate = N-acetyl-L-glutamate + L-ornithine [RHEA:15349]
Step 2 of 4: acetylglutamate kinase (EC 2.7.2.8). Genes: argB (AAV99_02890, A0A0H0XT58)
  N-acetyl-L-glutamate + ATP = N-acetyl-L-glutamyl 5-phosphate + ADP [RHEA:14629]
Step 4 of 4: acetylornithine transaminase (EC 2.6.1.11). Genes: argD (AAV99_04885, A0A0H0XX39)
  N(2)-acetyl-L-ornithine + 2-oxoglutarate = N-acetyl-L-glutamate 5-semialdehyde + L-glutamate [RHEA:18049]

Sub-pathway: carbamoyl phosphate from bicarbonate
Step 1 of 1: carbamoyl-phosphate synthase (glutamine-hydrolyzing) (EC 6.3.5.5). Genes: carA (AAV99_08925, A0A0H0XU77)
  hydrogencarbonate + L-glutamine + 2 ATP + H2O = carbamoyl phosphate + L-glutamate + 2 ADP + phosphate + 2 H(+) [RHEA:18633]
  L-glutamine + H2O = L-glutamate + NH4(+) [RHEA:15889]
Step 1 of 1: carbamoyl-phosphate synthase (glutamine-hydrolyzing) (EC 6.3.5.5); carbamoyl-phosphate synthase (ammonia) (EC 6.3.4.16). Genes: carB (AAV99_08935, A0A0H0XPI9)
  hydrogencarbonate + L-glutamine + 2 ATP + H2O = carbamoyl phosphate + L-glutamate + 2 ADP + phosphate + 2 H(+) [RHEA:18633]
  hydrogencarbonate + NH4(+) + 2 ATP = carbamoyl phosphate + 2 ADP + phosphate + 2 H(+) [RHEA:18029]

Sub-pathway: L-arginine from L-ornithine and carbamoyl phosphate
Step 2 of 3: argininosuccinate synthase (EC 6.3.4.5). Genes: argG (AAV99_07470, A0A0H0XTG8)
  L-citrulline + L-aspartate + ATP = 2-(N(omega)-L-arginino)succinate + AMP + diphosphate + H(+) [RHEA:10932]
Step 3 of 3: argininosuccinate lyase (EC 4.3.2.1). Genes: argH (AAV99_06530, A0A0H0XN52)
  2-(N(omega)-L-arginino)succinate = fumarate + L-arginine [RHEA:24020]
